salidroside biosynthesis

Organism: Elaeis guineensis
Source: OilpalmCyc enzyme list, placed on PMN pathways by enzyme name (computationally predicted pathway/genome database)

Reaction steps:
1. L-tyrosine + H+ => tyramine + CO2 (EC 4.1.1.28, 4.1.1.25; TYROSINE-DECARBOXYLASE-RXN)
   enzyme: tyrosine decarboxylase, encoded by p5.00_sc00154_p0001, p5.00_sc00154_p0003, p5.00_sc00154_p0005, p5.00_sc00175_p0025, p5.00_sc00231_p0009
2. tyramine + dioxygen + H2O => (4-hydroxyphenyl)acetaldehyde + ammonium + hydrogen peroxide (EC 1.4.3.4; RXN-5821)
   no enzyme is linked to this step in the database
3. H+ + (4-hydroxyphenyl)acetaldehyde + NADH => 4-tyrosol + NAD+ (EC 1.1.1.1; RXN3O-4113)
   no enzyme is linked to this step in the database
4. 4-tyrosol + UDP-α-D-glucose => salidroside + UDP + H+ (RXN-12370)
   enzyme: tyrosol UDP-glucosyltransferase, encoded by p5.00_sc00063_p0050, p5.00_sc00075_p0073, p5.00_sc00041_p0068

Genes (8): p5.00_sc00154_p0001, p5.00_sc00154_p0003, p5.00_sc00154_p0005, p5.00_sc00175_p0025, p5.00_sc00231_p0009, p5.00_sc00063_p0050, p5.00_sc00075_p0073, p5.00_sc00041_p0068

Identifier: PWY-6802
Pathway class: Secondary Metabolite Biosynthesis
Evidence in the reference record: computational

Summary (from the reference record of this pathway):
salidroside is an important pharmaceutical compound isolated from Rhodiola species. These species are mainly found in alpine regions of Asia and Scandinavia. salidroside is an adaptogen with medicinal properties such as anti-fatigue, anti-senescence and anti-radiation effects. Natural habitats are limiting for its continuous supply and the cultivation of this plant requires 4-5 years, therefore, alternate ways to produce salidroside have been explored using in vitro studies. salidroside is a phenylethanoid glycoside and is derived from phenylalanine or L-tyrosine. Over expression of PAL gene did not increase salidroside production as shown in this study [PMID 18426479]. salidroside production, using Rhodiola sachalinensis hairy roots induced by Agrobacterium rhizogenes gave promising yields. The optimal concentration of the precursors; tyrosol, phenylalanine and L-tyrosine along with elicitor concentration was established in this study [PMID 17329834]. salidroside is mainly found in the roots. The glycosylation of tyrosol is the final step of the biosynthesis of salidroside, the glycosyltransferases responsible for salidroside biosynthesis have been isolated [PMID 21497865] and [PMID 17333022]. The biosynthesis of tyrosol was worked out latter; its precursor was thought to be tyramine, which is synthesized from L-tyrosine. The isolation and over expression of a tyrosine decarboxylase resulted in the increase in tyrosol and salidroside production, indicating its role in the biosynthesis of salidroside [PMID 21538102]. Further, in this study [PMID 15227984] it has been shown that red light promotes salidroside production but decreases the plant biomass.
